One subsystem of 722731.3 (emmamglass/ProbioticsAndWomensHealth), a genome-scale metabolic model of Mycobacterium shigaense: 3 reactions and 3 genes.
The model file names no subsystems; reactions are grouped by the subsystem or pathway that their identifiers have in BiGG, VMH, KEGG or MetaCyc, so a group may be only a fragment of its pathway.
The model names genes by KEGG entries, such as mshg:MSG_01828. These are probably homologs, not this organism's own genes.

1. 1D-myo-Inositol 1-phosphate phosphohydrolase, EC 3.1.3.25
   Inositol 1-phosphate + H2O -> L-Inositol + Phosphate  (cytosol)
   Genes: mshg:MSG_01828 or mshg:MSG_02261

2. 1D-myo-Inositol 4-phosphate phosphohydrolase, EC 3.1.3.25
   Inositol 4-phosphate + H2O -> Phosphate + L-Inositol  (cytosol)
   Genes: mshg:MSG_01828 or mshg:MSG_02261

3. 2,4,6/3,5-Pentahydroxycyclohexanone hydro-lyase, EC 4.2.1.44
   2-Inosose -> DKDI + H2O  (cytosol)
   Genes: kfv:AS188_10250

Genes: mshg:MSG_01828, mshg:MSG_02261, kfv:AS188_10250

Subsystem: Inositol phosphate metabolism